aurofusarin biosynthesis in Penicillium freii
Subsystem of Pfreii (Penicillium-GEMs), a genome-scale metabolic model of Penicillium freii. It holds 6 reactions and 3 genes.
The model file names no subsystems; reactions are grouped by the subsystem or pathway that their identifiers have in BiGG, VMH, KEGG or MetaCyc, so a group may be only a fragment of its pathway.

1. no name ENZRXN-24089 (RXN-16923)
   nor-rubrofusarin + S-adenosyl-L-methionine => rubrofusarin + H+ (PROTON_CCO-CYTOSOL) + S-adenosyl-L-homocysteine
   Genes: KUM56017.1

2. no name ENZRXN-24092 (RXN-16924)
   oxygen (OXYGEN-MOLECULE_CCO-CYTOSOL) + H+ (PROTON_CCO-CYTOSOL) + NAD(P)H + rubrofusarin => H2O + 9-hydroxyrubrofusarin + NAD(P)+
   Genes: KUM56378.1

3. no name ENZRXN-24091 (RXN-16925)
   H+ (PROTON_CCO-CYTOSOL) + oxygen (OXYGEN-MOLECULE_CCO-CYTOSOL) + 2 9-hydroxyrubrofusarin + NAD(P)H => NAD(P)+ + dimeric 9-hydroxyrubrofusarin + 2 H2O
   Genes: KUM56018.1

4. no name ENZRXN-24090 (RXN-16927)
   NAD(P)H + 2 rubrofusarin + oxygen (OXYGEN-MOLECULE_CCO-CYTOSOL) + H+ (PROTON_CCO-CYTOSOL) => dimeric rubrofusarin + NAD(P)+ + 2 H2O
   Genes: KUM56018.1

5. no name ENZRXN-24093 (RXN-16928)
   NAD(P)H + dimeric rubrofusarin + oxygen (OXYGEN-MOLECULE_CCO-CYTOSOL) + H+ (PROTON_CCO-CYTOSOL) => NAD(P)+ + dimeric rubrofusarin-9-hydroxyrubrofusarin + H2O
   Genes: KUM56378.1

6. no name ENZRXN-24094 (RXN-16930)
   H+ (PROTON_CCO-CYTOSOL) + fuscofusarin + oxygen (OXYGEN-MOLECULE_CCO-CYTOSOL) + NAD(P)H => NAD(P)+ + dimeric 9-hydroxyrubrofusarin-fuscofusarin + H2O
   Genes: KUM56378.1

Genes: KUM56378.1, KUM56018.1, KUM56017.1